Phenylalanine metabolism - Parus major (Great Tit)
KEGG pathway pmaj00360
Organism: Parus major (Great Tit) (Eukaryotes > Animals > Birds > Passeriformes)
The steps and any description are KEGG's general ones. This genome's genes are matched to them by orthology.
Class: Metabolism > Amino acid metabolism

Reactions:
Phenylpyruvate <=> L-Phenylalanine. L-Phenylalanine + 2-Oxoglutarate <=> Phenylpyruvate + L-Glutamate (R00694, EC 2.6.1.1, 2.6.1.5). Catalysed by tyrosine aminotransferase: TAT (107209884); aspartate aminotransferase, cytoplasmic: GOT1 (107207144); aspartate aminotransferase, mitochondrial: GOT2 (107209959).
Phenylpyruvate => 2-Hydroxyphenylacetate. Phenylpyruvate + Oxygen <=> 2-Hydroxyphenylacetate + CO2 (R01372, EC 1.13.11.27). Catalysed by 4-hydroxyphenylpyruvate dioxygenase: HPD (107211666).
Phenylacetaldehyde <=> Phenylacetic acid. Phenylacetaldehyde + NAD+ + H2O <=> Phenylacetic acid + NADH + H+ (R02536, EC 1.2.1.5). Catalysed by aldehyde dehydrogenase (NAD(P)+): 107205327, 107205328.
Phenylacetaldehyde <=> Phenylacetic acid. Phenylacetaldehyde + NADP+ + H2O <=> Phenylacetic acid + NADPH + H+ (R02537, EC 1.2.1.5). Catalysed by aldehyde dehydrogenase (NAD(P)+): 107205327, 107205328.
Phenylpyruvate <=> 2-Hydroxy-3-phenylpropenoate (R01378, EC 5.3.2.1). Catalysed by phenylpyruvate tautomerase: 107211438, 107211468.
L-Phenylalanine => Phenylpyruvate. L-Phenylalanine + H2O + Oxygen <=> Phenylpyruvate + Ammonia + Hydrogen peroxide (R00689, EC 1.4.3.2). Catalysed by L-amino-acid oxidase: IL4I1 (107198862).
L-Phenylalanine => Phenethylamine. L-Phenylalanine <=> Phenethylamine + CO2 (R00699, EC 4.1.1.28). Catalysed by aromatic-L-amino-acid/L-tryptophan decarboxylase: DDC (107216322).
Phenethylamine <=> Phenylacetaldehyde. Phenethylamine + Oxygen + H2O <=> Phenylacetaldehyde + Ammonia + Hydrogen peroxide (R02613, EC 1.4.3.21, 1.4.3.4). Catalysed by monoamine oxidase: 107210273, 107212436; primary-amine oxidase: 107215179, 107215188.
L-Phenylalanine => L-Tyrosine. Tetrahydrobiopterin + L-Phenylalanine + Oxygen <=> Dihydrobiopterin + L-Tyrosine + H2O (R01795, EC 1.14.16.1). Catalysed by phenylalanine-4-hydroxylase: PAH (107204609).

Compounds on the reference map, across all species:
Pyruvate; Acetyl-CoA; Succinate; L-Phenylalanine; L-Tyrosine; Acetaldehyde; Succinyl-CoA; Fumarate; Phenylpyruvate; trans-Cinnamate; Benzoyl-CoA; Phenylacetyl-CoA; 2-Hydroxy-2,4-pentadienoate; Phenylacetaldehyde; 4-Hydroxyphenylacetate; 3-(2-Hydroxyphenyl)propanoate; trans-2-Hydroxycinnamate; alpha-Oxo-benzeneacetic acid; 3-Oxoadipyl-CoA; D-Phenylalanine; 2-Phenylacetamide; 2-Hydroxy-3-phenylpropenoate; N-Acetyl-L-phenylalanine; 4-Hydroxy-2-oxopentanoate; 3-(2,3-Dihydroxyphenyl)propanoate; Phenylacetylglutamine; 2-Hydroxy-6-oxonona-2,4-diene-1,9-dioate; Phenethylamine; 3-Hydroxyphenylacetate; Phenylacetylglycine; Phenyllactate; Phenylpropanoate; 2-Hydroxyphenylacetate; Phenylethyl alcohol; 2,6-Dihydroxyphenylacetate; Phenylacetic acid; 3-(3-Hydroxyphenyl)propanoic acid; cis-3-(Carboxy-ethyl)-3,5-cyclo-hexadiene-1,2-diol; trans-3-Hydroxycinnamate; cis-3-(3-Carboxyethenyl)-3,5-cyclohexadiene-1,2-diol; trans-2,3-Dihydroxycinnamate; 2-Hydroxy-6-ketononatrienedioate; 5-Carboxy-2-pentenoyl-CoA; (3S)-3-Hydroxyadipyl-CoA; Phenylglyoxylyl-CoA; 3-Oxo-5,6-dehydrosuberyl-CoA; 3-Oxo-5,6-dehydrosuberyl-CoA semialdehyde; 2-Oxepin-2(3H)-ylideneacetyl-CoA; 2-(1,2-Epoxy-1,2-dihydrophenyl)acetyl-CoA

Related pathways:
Glycolysis / Gluconeogenesis; Citrate cycle (TCA cycle); Tyrosine metabolism; Phenylalanine, tyrosine and tryptophan biosynthesis
